TRNA-queuosine biosynthesis in Candidatus Chryseobacterium massiliense

Class: tRNA modification. Proteins placed by automatic annotation (unreviewed entries).

Member: tRNA-guanosine(34) preQ1 transglycosylase (EC 2.4.2.29). Genes: tgt (DRF68_15850, A0A3D9AV76)
  7-aminomethyl-7-carbaguanine + guanosine(34) in tRNA = 7-aminomethyl-7-carbaguanosine(34) in tRNA + guanine [RHEA:24104]
Member: S-adenosylmethionine:tRNA ribosyltransferase-isomerase (EC 2.4.99.17). Genes: queA (DRF68_16255, A0A3D9AUI3)
  7-aminomethyl-7-carbaguanosine(34) in tRNA + S-adenosyl-L-methionine = epoxyqueuosine(34) in tRNA + adenine + L-methionine + 2 H(+) [RHEA:32155]
Member: epoxyqueuosine reductase (EC 1.17.99.6). Genes: queG (DRF68_01880, A0A3D9BHR5)
  epoxyqueuosine(34) in tRNA + AH2 = queuosine(34) in tRNA + A + H2O [RHEA:32159]
